# Arginine and proline metabolism - Plasmodium reichenowi
KEGG pathway prei00330
Organism: Plasmodium reichenowi (Eukaryotes > Protists > Alveolates > Apicomplexans)
Projected from a reference pathway through KEGG orthologs, so not all of it need apply to this organism.
Class: Metabolism > Amino acid metabolism

Proline metabolism (module M00972, partly present)
Step 1: L-Ornithine <=> L-Glutamate 5-semialdehyde. L-Ornithine + 2-Oxoglutarate <=> L-Glutamate 5-semialdehyde + L-Glutamate (R00667, EC 2.6.1.13). Catalysed by ornithine--oxo-acid transaminase: PRSY57_0607500.
Step 2: L-Glutamate 5-semialdehyde <=> (S)-1-Pyrroline-5-carboxylate. L-Glutamate 5-semialdehyde <=> (S)-1-Pyrroline-5-carboxylate + H2O (R03314). Non-enzymatic.
Step 3: (S)-1-Pyrroline-5-carboxylate <=> L-Proline. L-Proline + NAD+ <=> (S)-1-Pyrroline-5-carboxylate + NADH + H+ (R01248, EC 1.5.1.2). Catalysed by pyrroline-5-carboxylate reductase: PRSY57_1356800. Alternatively: L-Proline + NADP+ <=> (S)-1-Pyrroline-5-carboxylate + NADPH + H+ (R01251, EC 1.5.1.2). Catalysed by pyrroline-5-carboxylate reductase: PRSY57_1356800.
Step 4: L-Proline => (S)-1-Pyrroline-5-carboxylate. Reaction R01253. No gene is listed for this step.

Further reactions
* S-Adenosylmethioninamine + Putrescine => Spermidine. S-Adenosylmethioninamine + Putrescine <=> 5'-Methylthioadenosine + Spermidine (R01920, EC 2.5.1.16). Catalysed by spermidine synthase: PRSY57_1127400.
* L-Arginine => L-Ornithine. L-Arginine + H2O <=> L-Ornithine + Urea (R00551, EC 3.5.3.1). Catalysed by arginase: PRSY57_0904600.
* L-1-Pyrroline-3-hydroxy-5-carboxylate => Hydroxyproline. Hydroxyproline + NAD+ <=> L-1-Pyrroline-3-hydroxy-5-carboxylate + NADH + H+ (R03291, EC 1.5.1.2). Catalysed by pyrroline-5-carboxylate reductase: PRSY57_1356800.
* L-1-Pyrroline-3-hydroxy-5-carboxylate => Hydroxyproline. Hydroxyproline + NADP+ <=> L-1-Pyrroline-3-hydroxy-5-carboxylate + NADPH + H+ (R03293, EC 1.5.1.2). Catalysed by pyrroline-5-carboxylate reductase: PRSY57_1356800.
* L-erythro-4-Hydroxyglutamate => (4R)-4-Hydroxy-2-oxoglutarate. L-erythro-4-Hydroxyglutamate + 2-Oxoglutarate <=> (4R)-4-Hydroxy-2-oxoglutarate + L-Glutamate (R05052, EC 2.6.1.1). Catalysed by aspartate aminotransferase, mitochondrial: PRSY57_0203600.
